Peptidoglycan biosynthesis in Streptococcus chosunensis

Class: Cell wall biogenesis. Proteins placed by automatic annotation (unreviewed entries).

Member: tetrahydrofolate synthase (EC 6.3.2.17). Genes: D7D54_06840 (A0A3B0BH36), D7D54_07340 (A0A3B0BI79)
  (6S)-5,6,7,8-tetrahydrofolyl-(gamma-L-Glu)(n) + L-glutamate + ATP = (6S)-5,6,7,8-tetrahydrofolyl-(gamma-L-Glu)(n+1) + ADP + phosphate + H(+) [RHEA:10580]
Member: D-alanine--D-alanine ligase (EC 6.3.2.4). Genes: ddl (D7D54_00605, A0A3B0BNA9)
  2 D-alanine + ATP = D-alanyl-D-alanine + ADP + phosphate + H(+) [RHEA:11224]
Member: UDP-N-acetylmuramate dehydrogenase (EC 1.3.1.98). Genes: murB (D7D54_01415, A0A3B0BNK8)
  UDP-N-acetyl-alpha-D-muramate + NADP(+) = UDP-N-acetyl-3-O-(1-carboxyvinyl)-alpha-D-glucosamine + NADPH + H(+) [RHEA:12248]
Member: glutamate racemase (EC 5.1.1.3). Genes: racE (D7D54_07790, A0A3B0BK12)
  L-glutamate = D-glutamate [RHEA:12813]
Member: UDP-N-acetylmuramoyl-L-alanine--D-glutamate ligase (EC 6.3.2.9). Genes: murD (D7D54_04360, A0A3B0BJD7)
  UDP-N-acetyl-alpha-D-muramoyl-L-alanine + D-glutamate + ATP = UDP-N-acetyl-alpha-D-muramoyl-L-alanyl-D-glutamate + ADP + phosphate + H(+) [RHEA:16429]
Member: UDP-N-acetylmuramoyl-L-alanyl-D-glutamate--L-lysine ligase (EC 6.3.2.7). Genes: murE (D7D54_01055, A0A3B0BM81)
  UDP-N-acetyl-alpha-D-muramoyl-L-alanyl-D-glutamate + L-lysine + ATP = UDP-N-acetyl-alpha-D-muramoyl-L-alanyl-gamma-D-glutamyl-L-lysine + ADP + phosphate + H(+) [RHEA:17969]
Member: UDP-N-acetylglucosamine 1-carboxyvinyltransferase (EC 2.5.1.7). Genes: murA (D7D54_07540, A0A3B0BHE3), murA (D7D54_02940, A0A3B0BMU1)
  phosphoenolpyruvate + UDP-N-acetyl-alpha-D-glucosamine = UDP-N-acetyl-3-O-(1-carboxyvinyl)-alpha-D-glucosamine + phosphate [RHEA:18681]
Member: phospho-N-acetylmuramoyl-pentapeptide-transferase (EC 2.7.8.13). Genes: mraY (D7D54_07775, A0A3B0BI88)
  UDP-N-acetyl-alpha-D-muramoyl-L-alanyl-gamma-D-glutamyl-L-lysyl-D-alanyl-D-alanine + di-trans,octa-cis-undecaprenyl phosphate = Mur2Ac(oyl-L-Ala-gamma-D-Glu-L-Lys-D-Ala-D-Ala)-di-trans,octa-cis-undecaprenyl diphosphate + UMP [RHEA:21920]
Member: undecaprenyldiphospho-muramoylpentapeptide beta-N-acetylglucosaminyltransferase (EC 2.4.1.227). Genes: murG (D7D54_04355, A0A3B0BN01)
  Mur2Ac(oyl-L-Ala-gamma-D-Glu-L-Lys-D-Ala-D-Ala)-di-trans,octa-cis-undecaprenyl diphosphate + UDP-N-acetyl-alpha-D-glucosamine = beta-D-GlcNAc-(1->4)-Mur2Ac(oyl-L-Ala-gamma-D-Glu-L-Lys-D-Ala-D-Ala)-di-trans,octa-cis-undecaprenyl diphosphate + UDP + H(+) [RHEA:23192]
Member: UDP-N-acetylmuramate--L-alanine ligase (EC 6.3.2.8). Genes: murC (D7D54_01095, A0A3B0BPA0)
  UDP-N-acetyl-alpha-D-muramate + L-alanine + ATP = UDP-N-acetyl-alpha-D-muramoyl-L-alanine + ADP + phosphate + H(+) [RHEA:23372]
Member: UDP-N-acetylmuramoyl-tripeptide--D-alanyl-D-alanine ligase (EC 6.3.2.10). Genes: murF (D7D54_00610, A0A3B0BM32)
  D-alanyl-D-alanine + UDP-N-acetyl-alpha-D-muramoyl-L-alanyl-gamma-D-glutamyl-meso-2,6-diaminopimelate + ATP = UDP-N-acetyl-alpha-D-muramoyl-L-alanyl-gamma-D-glutamyl-meso-2,6-diaminopimeloyl-D-alanyl-D-alanine + ADP + phosphate + H(+) [RHEA:28374]
  UDP-N-acetyl-alpha-D-muramoyl-L-alanyl-gamma-D-glutamyl-L-lysine + D-alanyl-D-alanine + ATP = UDP-N-acetyl-alpha-D-muramoyl-L-alanyl-gamma-D-glutamyl-L-lysyl-D-alanyl-D-alanine + ADP + phosphate + H(+) [RHEA:16085]
Member: lipid II isoglutaminyl synthase (glutamine-hydrolyzing) (EC 6.3.5.13); glutaminase (EC 3.5.1.2). Genes: gatD (D7D54_04500, A0A3B0BNI5)
  beta-D-GlcNAc-(1->4)-Mur2Ac(oyl-L-Ala-gamma-D-Glu-L-Lys-D-Ala-D-Ala)-di-trans,octa-cis-undecaprenyl diphosphate + L-glutamine + ATP + H2O = beta-D-GlcNAc-(1->4)-Mur2Ac(oyl-L-Ala-D-isoglutaminyl-L-Lys-D-Ala-D-Ala)-di-trans,octa-cis-undecaprenyl diphosphate + L-glutamate + ADP + phosphate + H(+) [RHEA:57928]
  L-glutamine + H2O = L-glutamate + NH4(+) [RHEA:15889]
Member: lipid II isoglutaminyl synthase (glutamine-hydrolyzing) (EC 6.3.5.13). Genes: murT (D7D54_04495, A0A3B0BNF1)
  beta-D-GlcNAc-(1->4)-Mur2Ac(oyl-L-Ala-gamma-D-Glu-L-Lys-D-Ala-D-Ala)-di-trans,octa-cis-undecaprenyl diphosphate + L-glutamine + ATP + H2O = beta-D-GlcNAc-(1->4)-Mur2Ac(oyl-L-Ala-D-isoglutaminyl-L-Lys-D-Ala-D-Ala)-di-trans,octa-cis-undecaprenyl diphosphate + L-glutamate + ADP + phosphate + H(+) [RHEA:57928]
  beta-D-GlcNAc-(1->4)-Mur2Ac(oyl-L-Ala-gamma-D-Glu-L-Lys-D-Ala-D-Ala)-di-trans,octa-cis-undecaprenyl diphosphate + ATP = beta-D-GlcNAc-(1->4)-Mur2Ac(oyl-L-Ala-gamma-D-O-P-Glu-L-Lys-D-Ala-D-Ala)-di-trans,octa-cis-undecaprenyl diphosphate + ADP [RHEA:59488]
  beta-D-GlcNAc-(1->4)-Mur2Ac(oyl-L-Ala-gamma-D-O-P-Glu-L-Lys-D-Ala-D-Ala)-di-trans,octa-cis-undecaprenyl diphosphate + NH4(+) = beta-D-GlcNAc-(1->4)-Mur2Ac(oyl-L-Ala-D-isoglutaminyl-L-Lys-D-Ala-D-Ala)-di-trans,octa-cis-undecaprenyl diphosphate + phosphate + H(+) [RHEA:57932]
Other members. Genes: D7D54_01935 (A0A3B0BNQ9)
